L-lysine degradation via saccharopine pathway in Polynucleobacter cosmopolitanus

Class: Amino-acid degradation. Proteins placed by automatic annotation (unreviewed entries).

Sub-pathway: glutaryl-CoA from L-lysine
Step 6 of 6: dihydrolipoyllysine-residue succinyltransferase (EC 2.3.1.61). Genes: AOC33_06665 (A0A229FSY5)
  N(6)-[(R)-dihydrolipoyl]-L-lysyl-[protein] + succinyl-CoA = N(6)-[(R)-S(8)-succinyldihydrolipoyl]-L-lysyl-[protein] + CoA [RHEA:15213]
